A KEGG organism pathway
Organism: Pantoea alhagi (Prokaryotes > Bacteria > Enterobacteria > Pantoea)
The steps and any description are KEGG's general ones. This genome's genes are matched to them by orthology.

Genes:
B1H58_00190: 30S ribosomal protein S1 [K02945]
B1H58_03075: 30S ribosomal protein S2 [K02967]
B1H58_05645: 30S ribosomal protein S3 [K02982]
B1H58_05555: 30S ribosomal protein S4 [K02986]
B1H58_05590: 30S ribosomal protein S5 [K02988]
B1H58_10005: 30S ribosomal protein S6 [K02990]
B1H58_05710: 30S ribosomal protein S7 [K02992]
B1H58_05605: 30S ribosomal protein S8 [K02994]
B1H58_05225: 30S ribosomal protein S9 [K02996]
B1H58_05680: 30S ribosomal protein S10 [K02946]
B1H58_05560: 30S ribosomal protein S11 [K02948]
B1H58_05715: 30S ribosomal protein S12 [K02950]
B1H58_05565: 30S ribosomal protein S13 [K02952]
rpsN (B1H58_05610): 30S ribosomal protein S14 [K02954]
B1H58_04990: 30S ribosomal protein S15 [K02956]
B1H58_11720: 30S ribosomal protein S16 [K02959]
B1H58_05630: 30S ribosomal protein S17 [K02961]
B1H58_10015: 30S ribosomal protein S18 [K02963]
B1H58_05655: 30S ribosomal protein S19 [K02965]
B1H58_03770: 30S ribosomal protein S20 [K02968]
B1H58_10425: 30S ribosomal protein S21 [K02970]
B1H58_08930: 50S ribosomal protein L1 [K02863]
B1H58_05660: 50S ribosomal protein L2 [K02886]
B1H58_05675: 50S ribosomal protein L3 [K02906]
B1H58_05670: 50S ribosomal protein L4 [K02926]
B1H58_05615: 50S ribosomal protein L5 [K02931]
B1H58_05600: 50S ribosomal protein L6 [K02933]
B1H58_08940: 50S ribosomal protein L7/L12 [K02935]
B1H58_10020: 50S ribosomal protein L9 [K02939]
B1H58_08935: 50S ribosomal protein L10 [K02864]
B1H58_08925: 50S ribosomal protein L11 [K02867]
B1H58_05230: 50S ribosomal protein L13 [K02871]
B1H58_05625: 50S ribosomal protein L14 [K02874]
B1H58_05580: 50S ribosomal protein L15 [K02876]
B1H58_05640: 50S ribosomal protein L16 [K02878]
B1H58_05545: 50S ribosomal protein L17 [K02879]
B1H58_05595: 50S ribosomal protein L18 [K02881]
B1H58_11735: 50S ribosomal protein L19 [K02884]
B1H58_18265: 50S ribosomal protein L20 [K02887]
B1H58_05090: 50S ribosomal protein L21 [K02888]
B1H58_05650: 50S ribosomal protein L22 [K02890]
B1H58_05665: 50S ribosomal protein L23 [K02892]
B1H58_05620: 50S ribosomal protein L24 [K02895]
B1H58_13965: 50S ribosomal protein L25 [K02897]
B1H58_05085: 50S ribosomal protein L27 [K02899]
B1H58_08035: 50S ribosomal protein L28 [K02902]
B1H58_05635: 50S ribosomal protein L29 [K02904]
B1H58_05585: 50S ribosomal protein L30 [K02907]
B1H58_08295: 50S ribosomal protein L31 [K02909]
B1H58_01750: 50S ribosomal protein L31 [K02909]
B1H58_19790: 50S ribosomal protein L32 [K02911]
B1H58_08040: 50S ribosomal protein L33 [K02913]
B1H58_07525: 50S ribosomal protein L34 [K02914]
B1H58_18270: 50S ribosomal protein L35 [K02916]
B1H58_05570: 50S ribosomal protein L36 [K02919]
B1H58_01755: 50S ribosomal protein L36 [K02919]
B1H58_08850: 16S ribosomal RNA [K01977]
B1H58_07795: 16S ribosomal RNA [K01977]
B1H58_11825: 16S ribosomal RNA [K01977]
B1H58_08395: 16S ribosomal RNA [K01977]
B1H58_05465: 16S ribosomal RNA [K01977]
B1H58_02915: 16S ribosomal RNA [K01977]
B1H58_09095: 16S ribosomal RNA [K01977]
B1H58_11835: 23S ribosomal RNA [K01980]
B1H58_08860: 23S ribosomal RNA [K01980]
B1H58_08410: 23S ribosomal RNA [K01980]
B1H58_02900: 23S ribosomal RNA [K01980]
B1H58_05450: 23S ribosomal RNA [K01980]
B1H58_07805: 23S ribosomal RNA [K01980]
B1H58_09105: 23S ribosomal RNA [K01980]
rrf (B1H58_11840): 5S ribosomal RNA [K01985]
rrf (B1H58_05435): 5S ribosomal RNA [K01985]
rrf (B1H58_02895): 5S ribosomal RNA [K01985]
rrf (B1H58_09110): 5S ribosomal RNA [K01985]
rrf (B1H58_08415): 5S ribosomal RNA [K01985]
rrf (B1H58_08865): 5S ribosomal RNA [K01985]
rrf (B1H58_05445): 5S ribosomal RNA [K01985]
rrf (B1H58_07810): 5S ribosomal RNA [K01985]

This pathway is Ribosome - Pantoea alhagi.
KEGG pathway palh03010
Class: Genetic Information Processing > Translation
